Base excision repair - Aeribacillus pallidus
KEGG pathway apak03410
Organism: Aeribacillus pallidus (Prokaryotes > Bacteria > Bacilli > Aeribacillus)
Derived from the reference map by orthology, which does not show that the pathway is active here.
Only part of this genome's gene assignments is listed here.
Class: Genetic Information Processing > Replication and repair

[Genes]
AP3564_18275: deoxyribonuclease IV [K01151; EC 3.1.21.2]
AP3564_01670: DNA-3-methyladenine glycosylase [K01247; EC 3.2.2.21]
ligA (AP3564_00825): DNA ligase (NAD(+)) LigA [K01972; EC 6.5.1.2]
AP3564_19335: DNA polymerase I [K02335; EC 2.7.7.7]
AP3564_02335: A/G-specific adenine glycosylase [K03575; EC 3.2.2.31]
AP3564_04200: uracil-DNA glycosylase [K03648; EC 3.2.2.27]
AP3564_18735: single-stranded-DNA-specific exonuclease RecJ [K07462; EC 3.1.-.-]
AP3564_19330: DNA-formamidopyrimidine glycosylase [K10563; EC 3.2.2.23, 4.2.99.18]
AP3564_16970: endonuclease III [K10773; EC 3.2.2.-, 4.2.99.18]
